Aminoacyl-tRNA biosynthesis - Imperialibacter roseus
KEGG pathway iro00970
Organism: Imperialibacter roseus (Prokaryotes > Bacteria > Bacteroidota > Imperialibacter)
The steps and any description are KEGG's general ones. This genome's genes are matched to them by orthology.
Only part of this genome's gene assignments is listed here.
Class: Genetic Information Processing > Translation

Reactions:
L-Tyrosine => L-Tyrosyl-tRNA(Tyr). ATP + L-Tyrosine + tRNA(Tyr) <=> AMP + Diphosphate + L-Tyrosyl-tRNA(Tyr) (R02918, EC 6.1.1.1). Catalysed by tyrosyl-tRNA synthetase: tyrS (RT717_11845).
L-Alanine => L-Alanyl-tRNA. ATP + L-Alanine + tRNA(Ala) <=> AMP + Diphosphate + L-Alanyl-tRNA (R03038, EC 6.1.1.7). Catalysed by alanyl-tRNA synthetase: alaS (RT717_03635).
L-Arginine => L-Arginyl-tRNA(Arg). ATP + L-Arginine + tRNA(Arg) <=> AMP + Diphosphate + L-Arginyl-tRNA(Arg) (R03646, EC 6.1.1.19). Catalysed by arginyl-tRNA synthetase: argS (RT717_05325).
L-Asparagine => L-Asparaginyl-tRNA(Asn). ATP + L-Asparagine + tRNA(Asn) <=> AMP + Diphosphate + L-Asparaginyl-tRNA(Asn) (R03648, EC 6.1.1.22). Catalysed by asparaginyl-tRNA synthetase: asnS (RT717_26455).
L-Asparaginyl-tRNA(Asn) => L-Aspartyl-tRNA(Asn). L-Asparaginyl-tRNA(Asn) + L-Glutamate + Orthophosphate + ADP <=> L-Aspartyl-tRNA(Asn) + L-Glutamine + ATP + H2O (R04212, EC 6.3.5.6). Catalysed by aspartyl-tRNA(Asn)/glutamyl-tRNA(Gln) amidotransferase subunit A: gatA (RT717_20885); aspartyl-tRNA(Asn)/glutamyl-tRNA(Gln) amidotransferase subunit B: gatB (RT717_03640); aspartyl-tRNA(Asn)/glutamyl-tRNA(Gln) amidotransferase subunit C: gatC (RT717_19320).
L-Cysteine => L-Cysteinyl-tRNA(Cys). ATP + L-Cysteine + tRNA(Cys) <=> AMP + Diphosphate + L-Cysteinyl-tRNA(Cys) (R03650, EC 6.1.1.16). Catalysed by cysteinyl-tRNA synthetase: cysS (RT717_26690).
L-Glutamine => Glutaminyl-tRNA. ATP + L-Glutamine + tRNA(Gln) <=> AMP + Diphosphate + Glutaminyl-tRNA (R03652, EC 6.1.1.18). Catalysed by glutaminyl-tRNA synthetase: RT717_11735.
Glutaminyl-tRNA => L-Glutamyl-tRNA(Gln). Glutaminyl-tRNA + L-Glutamate + Orthophosphate + ADP <=> L-Glutamyl-tRNA(Gln) + L-Glutamine + ATP + H2O (R03905, EC 6.3.5.7). Catalysed by aspartyl-tRNA(Asn)/glutamyl-tRNA(Gln) amidotransferase subunit A: gatA; aspartyl-tRNA(Asn)/glutamyl-tRNA(Gln) amidotransferase subunit B: gatB; aspartyl-tRNA(Asn)/glutamyl-tRNA(Gln) amidotransferase subunit C: gatC.
L-Histidine => L-Histidyl-tRNA(His). ATP + L-Histidine + tRNA(His) <=> AMP + Diphosphate + L-Histidyl-tRNA(His) (R03655, EC 6.1.1.21). Catalysed by histidyl-tRNA synthetase: hisS (RT717_18210).
L-Isoleucine => L-Isoleucyl-tRNA(Ile). ATP + L-Isoleucine + tRNA(Ile) <=> AMP + Diphosphate + L-Isoleucyl-tRNA(Ile) (R03656, EC 6.1.1.5). Catalysed by isoleucyl-tRNA synthetase: ileS (RT717_22765).
L-Lysine => L-Lysyl-tRNA. ATP + L-Lysine + tRNA(Lys) <=> AMP + Diphosphate + L-Lysyl-tRNA (R03658, EC 6.1.1.6). Catalysed by lysyl-tRNA synthetase, class II: lysS (RT717_18850).
L-Methionine => L-Methionyl-tRNA. ATP + L-Methionine + tRNA(Met) <=> AMP + Diphosphate + L-Methionyl-tRNA (R03659, EC 6.1.1.10). Catalysed by methionyl-tRNA synthetase: metG (RT717_04240).
L-Methionyl-tRNA + 10-Formyltetrahydrofolate <=> Tetrahydrofolate + N-Formylmethionyl-tRNA (R03940, EC 2.1.2.9). Catalysed by methionyl-tRNA formyltransferase: fmt (RT717_05240).
L-Phenylalanine => L-Phenylalanyl-tRNA(Phe). ATP + L-Phenylalanine + tRNA(Phe) <=> AMP + Diphosphate + L-Phenylalanyl-tRNA(Phe) (R03660, EC 6.1.1.20). Catalysed by phenylalanyl-tRNA synthetase alpha chain: pheS (RT717_25670); phenylalanyl-tRNA synthetase beta chain: pheT (RT717_27635).
L-Proline => L-Prolyl-tRNA(Pro). ATP + L-Proline + tRNA(Pro) <=> AMP + Diphosphate + L-Prolyl-tRNA(Pro) (R03661, EC 6.1.1.15). Catalysed by prolyl-tRNA synthetase: proS (RT717_28165).
L-Serine => L-Seryl-tRNA(Ser). ATP + L-Serine + tRNA(Ser) <=> AMP + Diphosphate + L-Seryl-tRNA(Ser) (R03662, EC 6.1.1.11). Catalysed by seryl-tRNA synthetase: serS (RT717_26965).
L-Threonine => L-Threonyl-tRNA(Thr). ATP + L-Threonine + tRNA(Thr) <=> AMP + Diphosphate + L-Threonyl-tRNA(Thr) (R03663, EC 6.1.1.3). Catalysed by threonyl-tRNA synthetase: thrS (RT717_09695).
L-Tryptophan => L-Tryptophanyl-tRNA(Trp). ATP + L-Tryptophan + tRNA(Trp) <=> AMP + Diphosphate + L-Tryptophanyl-tRNA(Trp) (R03664, EC 6.1.1.2). Catalysed by tryptophanyl-tRNA synthetase: trpS (RT717_06480).
L-Aspartate => L-Aspartyl-tRNA(Asp). tRNA(Asp) + L-Aspartate + ATP <=> L-Aspartyl-tRNA(Asp) + Diphosphate + AMP (R05577, EC 6.1.1.12). Catalysed by aspartyl-tRNA synthetase: aspS (RT717_21960).
L-Glutamate => L-Glutamyl-tRNA(Glu). tRNA(Glu) + L-Glutamate + ATP <=> L-Glutamyl-tRNA(Glu) + Diphosphate + AMP (R05578, EC 6.1.1.17). Catalysed by glutamyl-tRNA synthetase: gltX (RT717_26995).
L-Serine => L-Seryl-tRNA(Sec). ATP + L-Serine + tRNA(Sec) <=> AMP + Diphosphate + L-Seryl-tRNA(Sec) (R08218, EC 6.1.1.11). Catalysed by seryl-tRNA synthetase: serS.
L-Seryl-tRNA(Sec) => L-Selenocysteinyl-tRNA(Sec). L-Seryl-tRNA(Sec) + Selenophosphoric acid <=> L-Selenocysteinyl-tRNA(Sec) + Orthophosphate (R08219, EC 2.9.1.1). Catalysed by L-seryl-tRNA(Ser) seleniumtransferase: RT717_07580.

Other genes on the map:
RT717_11640: tRNA-Asp [K14221]
